A KEGG organism pathway
Organism: Cronobacter turicensis (Prokaryotes > Bacteria > Enterobacteria > Cronobacter)
Projected from a reference pathway through KEGG orthologs, so not all of it need apply to this organism.

Interactions and regulation (reference wiring, genes placed by orthology)
- Key: -> activation, -| inhibition, => induced expression, =| repressed expression, --- binding, -+- dissociation, ..> indirect effect, -/- lost interaction, ... state change.
- yfhK -> yfhA (phosphorylation)
- luxS is linked to R-THMF (relation type not given)
- CTU_23310 [rpfF] is linked to gmr via cis-2-Dodecenoic acid
- gmr ..> CTU_02330 [bapA]/CTU_32110 [bapA]
- crp => zur

Genes
- luxS (CTU_32870): S-ribosylhomocysteine lyase [K07173; EC 4.4.1.21]
- hfq (CTU_36880): Protein hfq [K03666]
- trpE (CTU_23560): Anthranilate synthase component 1 [K01657; EC 4.1.3.27]
- aroG (CTU_13540): Phospho-2-dehydro-3-deoxyheptonate aldolase,Phe-sensitive [K01626; EC 2.5.1.54]
- aroH (CTU_18610): Phospho-2-dehydro-3-deoxyheptonate aldolase,Trp-sensitive [K01626; EC 2.5.1.54]
- aroF (CTU_31900): Phospho-2-dehydro-3-deoxyheptonate aldolase,Tyr-sensitive [K01626; EC 2.5.1.54]
- yfhK (CTU_31460): Putative sensor-like histidine kinase yfhK [K07711; EC 2.7.13.3]
- yfhA (CTU_31440): Uncharacterized protein yfhA [K07715]
- flhD (CTU_25890): Transcriptional activator flhD [K02403]
- flhC (CTU_25880): Flagellar transcriptional activator flhC [K02402]
- kdpE (CTU_13100): KDP operon transcriptional regulatory protein kdpE [K07667]
- sdiA (CTU_26190): Regulatory protein sdiA [K07782]
- ydcS (CTU_20540): Putative ABC transporter periplasmic-binding protein ydcS [K02055]
- ydcV (CTU_20570): Inner membrane ABC transporter permease protein ydcV [K02053]
- CTU_24400: hypothetical protein [K02053]
- ydcU (CTU_20560): Inner membrane ABC transporter permease protein ydcU [K02054]
- CTU_24410: hypothetical protein [K02054]
- ydcT (CTU_20550): Uncharacterized ABC transporter ATP-binding protein ydcT [K02052]
- livJ (CTU_39660): Leu/Ile/Val-binding protein [K01999]
- livH (CTU_39620): High-affinity branched-chain amino acid transport system permease protein livH [K01997]
- livM (CTU_39610): High-affinity branched-chain amino acid transport system permease protein livM [K01998]
- livG (CTU_39600): High-affinity branched-chain amino acid transport ATP-binding protein livG [K01995]
- livF (CTU_39590): High-affinity branched-chain amino acid transport ATP-binding protein livF [K01996]
- rcsA (CTU_26680): Colanic acid capsular biosynthesis activation protein A [K07781]
- CTU_23310: hypothetical protein [K13816]
- gmr (CTU_23300): Protein gmr [K14051; EC 3.1.4.52]
- CTU_02330: hypothetical protein [K20276]
- CTU_32110: hypothetical protein [K20276]
- fadD (CTU_24810): Long-chain-fatty-acid--CoA ligase [K01897; EC 6.2.1.3]
- CTU_26280: hypothetical protein [K01897; EC 6.2.1.3]
- crp (CTU_38750): Catabolite gene activator [K10914]
- zur (CTU_37690): Zinc uptake regulation protein [K09823]
- ribA (CTU_23440): GTP cyclohydrolase-2 [K01497; EC 3.5.4.25]
- ribD (CTU_09910): Riboflavin biosynthesis protein ribD [K11752; EC 3.5.4.26, 1.1.1.193]
- CTU_09100: hypothetical protein [K09936]
- CTU_09110: hypothetical protein [K09936]
- ydcZ (CTU_20850): Inner membrane protein ydcZ [K09936]
- CTU_22620: hypothetical protein [K18139]
- oppA (CTU_15790): Periplasmic oligopeptide-binding protein [K15580]
- mppA (CTU_22990): Periplasmic murein peptide-binding protein [K15580]
- oppA (CTU_23810): Periplasmic oligopeptide-binding protein [K15580]
- oppB (CTU_23800): Oligopeptide transport system permease protein oppB [K15581]
- oppC (CTU_23790): Oligopeptide transport system permease protein oppC [K15582]
- oppD (CTU_23780): Oligopeptide transport ATP-binding protein oppD [K15583]
- oppF (CTU_23770): Oligopeptide transport ATP-binding protein oppF [K10823]
- CTU_20440: hypothetical protein [K02035]
- CTU_20940: hypothetical protein [K02035]
- CTU_20430: hypothetical protein [K02033]
- gsiC (CTU_20920): Glutathione transport system permease protein gsiC [K02033]
- CTU_20420: hypothetical protein [K02034]
- gsiD (CTU_20930): Glutathione transport system permease protein gsiD [K02034]
- yejF (CTU_20410): Uncharacterized ABC transporter ATP-binding protein yejF [K02031, K02032]
- oxaA (CTU_00350): Inner membrane protein oxaA [K03217]
- secE (CTU_02880): Preprotein translocase subunit secE [K03073]
- secG (CTU_04070): Protein-export membrane protein secG [K03075]
- secY (CTU_38270): Preprotein translocase subunit secY [K03076]
- yajC (CTU_09850): UPF0092 membrane protein yajC [K03210]
- secA (CTU_07320): Protein translocase subunit secA [K03070; EC 7.4.2.8]
- ftsY (CTU_39730): Cell division protein ftsY [K03110]
- secB (CTU_41180): Protein-export protein secB [K03071]
- ffh (CTU_31970): Signal recognition particle protein [K03106; EC 3.6.5.4]

This pathway is Quorum sensing - Cronobacter turicensis.
KEGG pathway ctu02024
Class: Cellular Processes > Cellular community - prokaryotes

Quorum sensing (QS) is a regulatory system that allows bacteria to share information about cell density and adjust gene expression accordingly. All QS bacteria produce and release chemical signal molecules called autoinducers (AIs) that increase in concentration as a function of cell density. The most commonly studied AIs belong to one of the following three categories: acylated homoserine lactones, also referred to as AI-1, used by Gram-negative bacteria; peptide signals, used by Gram-positive bacteria; and AI-2, used by both Gram-negative and Gram-positive bacteria. QS can be divided into at least 4 steps: production of AIs by the bacterial cell; release of AIs, either actively or passively, into the surrounding environment; recognition of AIs by specific receptors; and leading to changes in gene regulation once they exceed a threshold concentration. The processes controlled by QS include virulence, competence, conjugation, antibiotic production, motility, sporulation, and biofilm formation.
